Mpv17l2
Organism: Mus musculus (translated from human by orthology)
Evidence: text mining, prediction, high-throughput screens or automatic expansion of pathway diagrams; not curated as such by hand
Identifier: Q8VIK2
Protein name: Mpv17-like protein 2

Text-mined or predicted regulation:
Fos (Protein c-Fos) regulates transcription of Mpv17l2 [ENCODE-proximal, PAZAR, DoRothEA confidence D; PMID 20139302]
Transcription factors without a cited paper, each regulates transcription of Mpv17l2: Cebpa, Ctcf, Egr1, Ets1, Hnf4a, Vdr [PAZAR, DoRothEA confidence D]; Cebpz, Irf2, Irf3 [ReMap, DoRothEA confidence D]; E2f4 [ARACNe-GTEx, PAZAR, DoRothEA confidence D]; Nfya, Nfyb, Sp1, Sp2 [ENCODE-proximal]